Pathway: One carbon pool by folate - Pseudomonas juntendi
KEGG pathway pju00670
Organism: Pseudomonas juntendi (Prokaryotes > Bacteria > other Gammaproteobacteria > Pseudomonas)
Derived from the reference map by orthology, which does not show that the pathway is active here.
Class: Metabolism > Metabolism of cofactors and vitamins

Betaine biosynthesis, choline => betaine (module M00555, complete in this genome):
(1) Choline => Betaine aldehyde. Choline + Acceptor <=> Betaine aldehyde + Reduced acceptor (R01025, EC 1.1.99.1). Catalysed by choline dehydrogenase: betA (L1P09_23480).
(2) Betaine aldehyde => Betaine. Betaine aldehyde + NAD+ + H2O <=> Betaine + NADH + 2 H+ (R02565, EC 1.2.1.8). Catalysed by betaine-aldehyde dehydrogenase: L1P09_03415, betB (L1P09_23475). Alternatively: Betaine aldehyde + NADP+ + H2O <=> Betaine + NADPH + 2 H+ (R02566, EC 1.2.1.8). Catalysed by betaine-aldehyde dehydrogenase: L1P09_03415, betB.

C1-unit interconversion, prokaryotes (module M00140, partly present):
(1) Tetrahydrofolate <=> 5,10-Methylenetetrahydrofolate. 5,10-Methylenetetrahydrofolate + Glycine + H2O <=> Tetrahydrofolate + L-Serine (R00945, EC 2.1.2.1). Catalysed by glycine hydroxymethyltransferase: L1P09_01470, L1P09_03225.
(2) 5,10-Methylenetetrahydrofolate <=> 5,10-Methenyltetrahydrofolate. 5,10-Methylenetetrahydrofolate + NADP+ <=> 5,10-Methenyltetrahydrofolate + NADPH (R01220, EC 1.5.1.5). Catalysed by methylenetetrahydrofolate dehydrogenase (NADP+) / methenyltetrahydrofolate cyclohydrolase: folD (L1P09_09555).
(3) 5,10-Methenyltetrahydrofolate <=> 10-Formyltetrahydrofolate. 5,10-Methenyltetrahydrofolate + H2O <=> 10-Formyltetrahydrofolate + H+ (R01655, EC 3.5.4.9). Catalysed by methylenetetrahydrofolate dehydrogenase (NADP+) / methenyltetrahydrofolate cyclohydrolase: folD.
(4) 10-Formyltetrahydrofolate <=> Tetrahydrofolate. Reaction R00943. No gene is listed for this step.

Methionine degradation (module M00035, partly present):
(1) L-Methionine => S-Adenosyl-L-methionine. Orthophosphate + Diphosphate + S-Adenosyl-L-methionine <=> ATP + L-Methionine + H2O (R00177, EC 2.5.1.6). Catalysed by S-adenosylmethionine synthetase: metK (L1P09_23000).
(2) S-Adenosyl-L-methionine => S-Adenosyl-L-homocysteine. Reaction R04858. No gene is listed for this step.
(3) S-Adenosyl-L-homocysteine => L-Homocysteine. S-Adenosyl-L-homocysteine + H2O <=> Adenosine + L-Homocysteine (R00192, EC 3.13.2.1). Catalysed by adenosylhomocysteinase: ahcY (L1P09_23045).
(4) L-Serine + L-Homocysteine => L-Cystathionine. Reaction R01290. No gene is listed for this step.

Further reactions:
- L-Cystathionine => L-Cysteine. L-Cystathionine + H2O <=> L-Cysteine + Ammonia + 2-Oxobutanoate (R01001, EC 4.4.1.1). Catalysed by cystathionine gamma-lyase: L1P09_18240.
- 5-Methyltetrahydrofolate <=> Tetrahydrofolate. 5-Methyltetrahydrofolate + L-Homocysteine <=> Tetrahydrofolate + L-Methionine (R00946, EC 2.1.1.13). Catalysed by 5-methyltetrahydrofolate--homocysteine methyltransferase: metH (L1P09_09930).
- Tetrahydrofolate <=> 5,10-Methylenetetrahydrofolate. [Protein]-S8-aminomethyldihydrolipoyllysine + Tetrahydrofolate <=> Dihydrolipoylprotein + 5,10-Methylenetetrahydrofolate + Ammonia (R04125, EC 2.1.2.10). Catalysed by glycine cleavage system T protein (aminomethyltransferase): gcvT (L1P09_04560), gcvT (L1P09_24150).
- 5,10-Methylenetetrahydrofolate <=> Dihydrofolate. dUMP + 5,10-Methylenetetrahydrofolate <=> Dihydrofolate + dTMP (R02101, EC 2.1.1.45). Catalysed by thymidylate synthase: L1P09_23900.
- Dihydrofolate <=> Tetrahydrofolate. Tetrahydrofolate + NAD+ <=> Dihydrofolate + NADH + H+ (R00936, EC 1.5.1.3). Catalysed by dihydrofolate reductase: L1P09_23875; dihydromonapterin reductase / dihydrofolate reductase: folM (L1P09_21205); dihydrofolate reductase (trimethoprim resistance protein): dfrA27 (L1P09_25450).
- Dihydrofolate <=> Tetrahydrofolate. Tetrahydrofolate + NADP+ <=> Dihydrofolate + NADPH + H+ (R00939, EC 1.5.1.3). Catalysed by dihydrofolate reductase: L1P09_23875; dihydromonapterin reductase / dihydrofolate reductase: folM; dihydrofolate reductase (trimethoprim resistance protein): dfrA27.
- 5,10-Methylenetetrahydrofolate => 5-Methyltetrahydrofolate. 5-Methyltetrahydrofolate + NAD+ <=> 5,10-Methylenetetrahydrofolate + NADH + H+ (R07168, EC 1.5.1.54). Catalysed by methylenetetrahydrofolate reductase (NADH): L1P09_21235, metF (L1P09_23050).
- 5,10-Methenyltetrahydrofolate => Folinic acid. Folinic acid <=> 5,10-Methenyltetrahydrofolate + H2O (R02300, EC 2.1.2.10). Catalysed by glycine cleavage system T protein (aminomethyltransferase): gcvT.
- Folinic acid => 5,10-Methenyltetrahydrofolate. ATP + Folinic acid + H+ <=> ADP + Orthophosphate + 5,10-Methenyltetrahydrofolate (R02301, EC 6.3.3.2). Catalysed by 5-formyltetrahydrofolate cyclo-ligase: L1P09_24205.
- 5,10-Methenyltetrahydrofolate => Tetrahydrofolate. 5'-Phosphoribosylglycinamide + 5,10-Methenyltetrahydrofolate + H2O <=> 5'-Phosphoribosyl-N-formylglycinamide + Tetrahydrofolate (R04326, EC 2.1.2.2). Catalysed by phosphoribosylglycinamide formyltransferase 1: purN (L1P09_05575).
- 10-Formyltetrahydrofolate => Tetrahydrofolate. 10-Formyltetrahydrofolate + H2O <=> Formate + Tetrahydrofolate (R00944, EC 3.5.1.10). Catalysed by formyltetrahydrofolate deformylase: purU (L1P09_01495), purU (L1P09_20295).
- 10-Formyltetrahydrofolate <=> Tetrahydrofolate. 10-Formyltetrahydrofolate + 5'-Phosphoribosylglycinamide <=> Tetrahydrofolate + 5'-Phosphoribosyl-N-formylglycinamide (R04325, EC 2.1.2.2). Catalysed by phosphoribosylglycinamide formyltransferase 1: purN.
- 10-Formyltetrahydrofolate <=> Tetrahydrofolate. 10-Formyltetrahydrofolate + 1-(5'-Phosphoribosyl)-5-amino-4-imidazolecarboxamide <=> Tetrahydrofolate + 1-(5'-Phosphoribosyl)-5-formamido-4-imidazolecarboxamide (R04560, EC 2.1.2.3). Catalysed by phosphoribosylaminoimidazolecarboxamide formyltransferase / IMP cyclohydrolase: purH (L1P09_22270).
- Folate => Tetrahydrofolate. Tetrahydrofolate + 2 NAD+ <=> Folate + 2 NADH + 2 H+ (R00937, EC 1.5.1.3). Catalysed by dihydrofolate reductase: L1P09_23875; dihydrofolate reductase (trimethoprim resistance protein): dfrA27.
- Folate => Tetrahydrofolate. Tetrahydrofolate + 2 NADP+ <=> Folate + 2 NADPH + 2 H+ (R00940, EC 1.5.1.3). Catalysed by dihydrofolate reductase: L1P09_23875; dihydrofolate reductase (trimethoprim resistance protein): dfrA27.
- Folate <=> Dihydrofolate. Dihydrofolate + NAD+ <=> Folate + NADH + H+ (R02235, EC 1.5.1.3). Catalysed by dihydrofolate reductase: L1P09_23875; dihydrofolate reductase (trimethoprim resistance protein): dfrA27.
- Folate <=> Dihydrofolate. Dihydrofolate + NADP+ <=> Folate + NADPH + H+ (R02236, EC 1.5.1.3). Catalysed by dihydrofolate reductase: L1P09_23875; dihydrofolate reductase (trimethoprim resistance protein): dfrA27.

Other genes on the map:
- gcvP (L1P09_04570): aminomethyl-transferring glycine dehydrogenase [K00281; EC 1.4.4.2]
- gcvP (L1P09_24140): aminomethyl-transferring glycine dehydrogenase [K00281; EC 1.4.4.2]
- lpdA (L1P09_16525): dihydrolipoyl dehydrogenase [K00382; EC 1.8.1.4]
- lpdA (L1P09_17560): dihydrolipoyl dehydrogenase [K00382; EC 1.8.1.4]
- lpdA (L1P09_25085): dihydrolipoyl dehydrogenase [K00382; EC 1.8.1.4]
- gcvH (L1P09_04575): glycine cleavage system protein GcvH [K02437]
- gcvH (L1P09_24145): glycine cleavage system protein GcvH [K02437]

Modules complete in this genome:
- Betaine biosynthesis, choline => betaine (M00555)
- Glycine cleavage system (M00621)
